Alpha-ribazole biosynthesis in Gluconacetobacter asukensis

Class: Nucleoside biosynthesis. Proteins placed by automatic annotation (unreviewed entries).

Sub-pathway: alpha-ribazole from 5,6-dimethylbenzimidazole
Step 1 of 2: nicotinate-nucleotide--dimethylbenzimidazole phosphoribosyltransferase (EC 2.4.2.21). Genes: cobT (HLH35_01440, A0A7W4IXY8)
  5,6-dimethylbenzimidazole + nicotinate beta-D-ribonucleotide = alpha-ribazole 5'-phosphate + nicotinate + H(+) [RHEA:11196]
